Protein lipoylation via endogenous pathway in Thioclava pacifica DSM 10166

Class: Protein modification. Proteins placed by automatic annotation (unreviewed entries).

Sub-pathway: protein N(6)-(lipoyl)lysine from octanoyl-[acyl-carrier-protein]
Step 1 of 2: lipoyl(octanoyl) transferase (EC 2.3.1.181). Genes: lipB (TP2_07730, A0A074JTY8)
  octanoyl-[ACP] + L-lysyl-[protein] = N(6)-octanoyl-L-lysyl-[protein] + holo-[ACP] + H(+) [RHEA:17665]
Step 2 of 2: lipoyl synthase (EC 2.8.1.8). Genes: lipA (TP2_10800, A0A074J3D0)
  [[Fe-S] cluster scaffold protein carrying a second [4Fe-4S](2+) cluster] + N(6)-octanoyl-L-lysyl-[protein] + 2 oxidized [2Fe-2S]-[ferredoxin] + 2 S-adenosyl-L-methionine + 4 H(+) = [[Fe-S] cluster scaffold protein] + N(6)-[(R)-dihydrolipoyl]-L-lysyl-[protein] + 4 Fe(3+) + 2 hydrogen sulfide + 2 5'-deoxyadenosine + 2 L-methionine + 2 reduced [2Fe-2S]-[ferredoxin] [RHEA:16585]
